Coenzyme F0 biosynthesis in Micromonospora viridifaciens

Class: Cofactor biosynthesis. Proteins placed by automatic annotation (unreviewed entries).

Member: 5-amino-6-(D-ribitylamino)uracil--L-tyrosine 4-hydroxyphenyl transferase (EC 2.5.1.147); 7,8-didemethyl-8-hydroxy-5-deazariboflavin synthase (EC 4.3.1.32). Genes: GA0074695_6056 (A0A1C4ZSN8)
  5-amino-6-(D-ribitylamino)uracil + L-tyrosine + S-adenosyl-L-methionine = 5-amino-5-(4-hydroxybenzyl)-6-(D-ribitylimino)-5,6-dihydrouracil + 2-iminoacetate + 5'-deoxyadenosine + L-methionine + H(+) [RHEA:55200]
  5-amino-5-(4-hydroxybenzyl)-6-(D-ribitylimino)-5,6-dihydrouracil + S-adenosyl-L-methionine = 7,8-didemethyl-8-hydroxy-5-deazariboflavin + 5'-deoxyadenosine + L-methionine + NH4(+) + H(+) [RHEA:55204]
